L-lysine biosynthesis via DAP pathway in Methylobacterium tarhaniae

Class: Amino-acid biosynthesis. Proteins placed by automatic annotation (unreviewed entries).

Sub-pathway: (S)-tetrahydrodipicolinate from L-aspartate
Step 2 of 4: aspartate-semialdehyde dehydrogenase (EC 1.2.1.11). Genes: asd (VQ03_08755, A0A0J6TBL5)
  L-aspartate 4-semialdehyde + phosphate + NADP(+) = 4-phospho-L-aspartate + NADPH + H(+) [RHEA:24284]
Step 3 of 4: 4-hydroxy-tetrahydrodipicolinate synthase (EC 4.3.3.7). Genes: dapA (VQ03_13015, A0A0J6VPV1), dapA (VQ03_11620, A0A0J6VSH3)
  L-aspartate 4-semialdehyde + pyruvate = (2S,4S)-4-hydroxy-2,3,4,5-tetrahydrodipicolinate + H2O + H(+) [RHEA:34171]
Step 4 of 4: 4-hydroxy-tetrahydrodipicolinate reductase (EC 1.17.1.8). Genes: dapB (VQ03_02545, A0A0J6TB82)
  (S)-2,3,4,5-tetrahydrodipicolinate + NADP(+) + H2O = (2S,4S)-4-hydroxy-2,3,4,5-tetrahydrodipicolinate + NADPH + H(+) [RHEA:35331]
  (S)-2,3,4,5-tetrahydrodipicolinate + NAD(+) + H2O = (2S,4S)-4-hydroxy-2,3,4,5-tetrahydrodipicolinate + NADH + H(+) [RHEA:35323]

Sub-pathway: LL-2,6-diaminopimelate from (S)-tetrahydrodipicolinate (succinylase route)
Step 1 of 3: 2,3,4,5-tetrahydropyridine-2,6-dicarboxylate N-succinyltransferase (EC 2.3.1.117). Genes: dapD (VQ03_10065, A0A0J6T5U8)
  (S)-2,3,4,5-tetrahydrodipicolinate + succinyl-CoA + H2O = (S)-2-succinylamino-6-oxoheptanedioate + CoA [RHEA:17325]
Step 3 of 3: succinyl-diaminopimelate desuccinylase (EC 3.5.1.18). Genes: dapE (VQ03_14600, A0A0J6SY28)
  N-succinyl-(2S,6S)-2,6-diaminopimelate + H2O = (2S,6S)-2,6-diaminopimelate + succinate [RHEA:22608]

Sub-pathway: DL-2,6-diaminopimelate from LL-2,6-diaminopimelate
Step 1 of 1: diaminopimelate epimerase (EC 5.1.1.7). Genes: dapF (VQ03_06485, A0A0J6VWP0)
  (2S,6S)-2,6-diaminopimelate = meso-2,6-diaminopimelate [RHEA:15393]

Sub-pathway: L-lysine from DL-2,6-diaminopimelate
Step 1 of 1: diaminopimelate decarboxylase (EC 4.1.1.20). Genes: lysA (VQ03_06685, A0A0J6VWR8)
  meso-2,6-diaminopimelate + H(+) = L-lysine + CO2 [RHEA:15101]
